ORGLA09G0166700 targets (part 1 of 13)
Oryza glaberrima, PlantRegMap

Genes with the motif in their promoter (18987):
COQ6, eif(iso)4g, EPlOGLG00000000050, EPlOGLG00000000116, EPlOGLG00000000154, EPlOGLG00000000162, EPlOGLG00000000392, EPlOGLG00000000527, EPlOGLG00000000663, EPlOGLG00000000720, EPlOGLG00000000725, EPlOGLG00000000736, EPlOGLG00000000737, EPlOGLG00000000756, EPlOGLG00000000772, EPlOGLG00000000774, EPlOGLG00000000778, EPlOGLG00000000783, EPlOGLG00000000789, EPlOGLG00000000790, EPlOGLG00000000815, EPlOGLG00000000816, EPlOGLG00000000819, EPlOGLG00000000821, EPlOGLG00000000822,
EPlOGLG00000000827, EPlOGLG00000000828, EPlOGLG00000000829, EPlOGLG00000000830, EPlOGLG00000000832, EPlOGLG00000000833, EPlOGLG00000000834, EPlOGLG00000000837, EPlOGLG00000000838, EPlOGLG00000000840, EPlOGLG00000000842, EPlOGLG00000000854, EPlOGLG00000000855, EPlOGLG00000000896, EPlOGLG00000000898, EPlOGLG00000000899, EPlOGLG00000000910, EPlOGLG00000000931, EPlOGLG00000000974, EPlOGLG00000000975, EPlOGLG00000000980, EPlOGLG00000000981, EPlOGLG00000000984, EPlOGLG00000000988, EPlOGLG00000000994,
EPlOGLG00000000997, EPlOGLG00000001023, EPlOGLG00000001038, EPlOGLG00000001059, EPlOGLG00000001096, EPlOGLG00000001128, EPlOGLG00000001145, EPlOGLG00000001154, EPlOGLG00000001171, EPlOGLG00000001173, EPlOGLG00000001174, EPlOGLG00000001175, EPlOGLG00000001180, EPlOGLG00000001197, EPlOGLG00000001204, EPlOGLG00000001205, EPlOGLG00000001208, EPlOGLG00000001209, EPlOGLG00000001214, EPlOGLG00000001216, EPlOGLG00000001217, EPlOGLG00000001218, EPlOGLG00000001235, EPlOGLG00000001239, EPlOGLG00000001240,
EPlOGLG00000001244, EPlOGLG00000001249, EPlOGLG00000001250, EPlOGLG00000001255, EPlOGLG00000001259, EPlOGLG00000001262, EPlOGLG00000001263, EPlOGLG00000001302, EPlOGLG00000001303, EPlOGLG00000001327, EPlOGLG00000001357, EPlOGLG00000001369, EPlOGLG00000001387, EPlOGLG00000001391, EPlOGLG00000001395, EPlOGLG00000001400, EPlOGLG00000001420, EPlOGLG00000001442, EPlOGLG00000001444, EPlOGLG00000001450, EPlOGLG00000001451, EPlOGLG00000001460, EPlOGLG00000001467, EPlOGLG00000001487, EPlOGLG00000001490,
EPlOGLG00000001491, EPlOGLG00000001499, EPlOGLG00000001505, EPlOGLG00000001511, EPlOGLG00000001518, EPlOGLG00000001529, EPlOGLG00000001541, EPlOGLG00000001549, EPlOGLG00000001551, EPlOGLG00000001558, EPlOGLG00000001561, EPlOGLG00000001569, EPlOGLG00000001570, EPlOGLG00000001577, EPlOGLG00000001585, EPlOGLG00000001588, EPlOGLG00000001591, EPlOGLG00000001593, EPlOGLG00000001595, EPlOGLG00000001596, EPlOGLG00000001600, EPlOGLG00000001601, EPlOGLG00000001602, EPlOGLG00000001610, EPlOGLG00000001613,
EPlOGLG00000001615, EPlOGLG00000001621, EPlOGLG00000001625, EPlOGLG00000001627, EPlOGLG00000001630, EPlOGLG00000001633, EPlOGLG00000001634, EPlOGLG00000001635, EPlOGLG00000001641, EPlOGLG00000001654, EPlOGLG00000001660, EPlOGLG00000001667, EPlOGLG00000001668, EPlOGLG00000001669, EPlOGLG00000001673, EPlOGLG00000001676, EPlOGLG00000001679, EPlOGLG00000001691, EPlOGLG00000001702, EPlOGLG00000001709, EPlOGLG00000001710, EPlOGLG00000001714, EPlOGLG00000001716, EPlOGLG00000001718, EPlOGLG00000001735,
EPlOGLG00000001737, EPlOGLG00000001753, EPlOGLG00000001784, EPlOGLG00000001785, EPlOGLG00000001787, EPlOGLG00000001788, EPlOGLG00000001789, EPlOGLG00000001790, EPlOGLG00000001795, EPlOGLG00000001799, EPlOGLG00000001800, EPlOGLG00000001806, EPlOGLG00000001810, EPlOGLG00000001811, EPlOGLG00000001819, EPlOGLG00000001821, EPlOGLG00000001823, EPlOGLG00000001825, EPlOGLG00000001827, EPlOGLG00000001828, EPlOGLG00000001829, EPlOGLG00000001832, EPlOGLG00000001834, EPlOGLG00000001836, EPlOGLG00000001838,
EPlOGLG00000001839, EPlOGLG00000001845, EPlOGLG00000001846, EPlOGLG00000001848, EPlOGLG00000001851, EPlOGLG00000001853, EPlOGLG00000001854, EPlOGLG00000001856, EPlOGLG00000001857, EPlOGLG00000001858, EPlOGLG00000001859, EPlOGLG00000001860, EPlOGLG00000001864, EPlOGLG00000001866, EPlOGLG00000001868, EPlOGLG00000001869, EPlOGLG00000001873, EPlOGLG00000001874, EPlOGLG00000001876, EPlOGLG00000001881, EPlOGLG00000001884, EPlOGLG00000001886, EPlOGLG00000001887, EPlOGLG00000001888, EPlOGLG00000001894,
EPlOGLG00000001896, EPlOGLG00000001897, EPlOGLG00000001899, EPlOGLG00000001903, EPlOGLG00000001904, EPlOGLG00000001907, EPlOGLG00000001909, EPlOGLG00000001910, EPlOGLG00000001913, EPlOGLG00000001917, EPlOGLG00000001919, EPlOGLG00000001920, EPlOGLG00000001924, EPlOGLG00000001927, EPlOGLG00000001932, EPlOGLG00000001934, EPlOGLG00000001938, EPlOGLG00000001940, EPlOGLG00000001942, EPlOGLG00000001945, EPlOGLG00000001951, EPlOGLG00000001954, EPlOGLG00000001956, EPlOGLG00000001957, EPlOGLG00000001959,
EPlOGLG00000001966, EPlOGLG00000001967, EPlOGLG00000001972, EPlOGLG00000001973, EPlOGLG00000001974, EPlOGLG00000001976, EPlOGLG00000001978, EPlOGLG00000001983, EPlOGLG00000001984, EPlOGLG00000001985, EPlOGLG00000001993, EPlOGLG00000001994, EPlOGLG00000001995, EPlOGLG00000001996, EPlOGLG00000002001, EPlOGLG00000002004, EPlOGLG00000002013, EPlOGLG00000002017, EPlOGLG00000002019, EPlOGLG00000002035, EPlOGLG00000002039, EPlOGLG00000002057, EPlOGLG00000002072, EPlOGLG00000002075, EPlOGLG00000002097,
EPlOGLG00000002099, EPlOGLG00000002101, EPlOGLG00000002103, EPlOGLG00000002104, EPlOGLG00000002108, EPlOGLG00000002111, EPlOGLG00000002116, EPlOGLG00000002118, EPlOGLG00000002119, EPlOGLG00000002121, EPlOGLG00000002124, EPlOGLG00000002138, EPlOGLG00000002146, EPlOGLG00000002153, EPlOGLG00000002155, EPlOGLG00000002157, EPlOGLG00000002167, EPlOGLG00000002177, EPlOGLG00000002190, EPlOGLG00000002195, EPlOGLG00000002196, EPlOGLG00000002201, EPlOGLG00000002205, EPlOGLG00000002214, EPlOGLG00000002218,
EPlOGLG00000002244, EPlOGLG00000002245, EPlOGLG00000002246, EPlOGLG00000002267, EPlOGLG00000002271, EPlOGLG00000002275, EPlOGLG00000002278, EPlOGLG00000002293, EPlOGLG00000002294, EPlOGLG00000002296, EPlOGLG00000002299, EPlOGLG00000002300, EPlOGLG00000002303, EPlOGLG00000002304, EPlOGLG00000002308, EPlOGLG00000002310, EPlOGLG00000002312, EPlOGLG00000002313, EPlOGLG00000002323, EPlOGLG00000002327, EPlOGLG00000002329, EPlOGLG00000002332, EPlOGLG00000002340, EPlOGLG00000002351, EPlOGLG00000002367,
EPlOGLG00000002368, EPlOGLG00000002373, EPlOGLG00000002378, EPlOGLG00000002385, EPlOGLG00000002392, EPlOGLG00000002393, EPlOGLG00000002399, EPlOGLG00000002471, EPlOGLG00000002475, EPlOGLG00000002478, EPlOGLG00000002480, EPlOGLG00000002483, EPlOGLG00000002488, EPlOGLG00000002489, EPlOGLG00000002491, EPlOGLG00000002494, EPlOGLG00000002496, EPlOGLG00000002499, EPlOGLG00000002500, EPlOGLG00000002503, EPlOGLG00000002504, EPlOGLG00000002516, EPlOGLG00000002519, EPlOGLG00000002520, EPlOGLG00000002521,
EPlOGLG00000002524, EPlOGLG00000002526, EPlOGLG00000002528, EPlOGLG00000002529, EPlOGLG00000002530, EPlOGLG00000002531, EPlOGLG00000002555, EPlOGLG00000002558, EPlOGLG00000002584, EPlOGLG00000002586, EPlOGLG00000002636, EPlOGLG00000002644, EPlOGLG00000002666, EPlOGLG00000002667, EPlOGLG00000002684, EPlOGLG00000002685, EPlOGLG00000002696, EPlOGLG00000002700, EPlOGLG00000002714, EPlOGLG00000002728, EPlOGLG00000002768, EPlOGLG00000002773, EPlOGLG00000002782, EPlOGLG00000002789, EPlOGLG00000002837,
EPlOGLG00000002850, EPlOGLG00000002873, EPlOGLG00000002896, EPlOGLG00000002900, EPlOGLG00000002908, EPlOGLG00000002909, EPlOGLG00000002911, EPlOGLG00000002916, EPlOGLG00000002929, EPlOGLG00000002930, EPlOGLG00000002979, EPlOGLG00000002994, EPlOGLG00000003009, EPlOGLG00000003053, EPlOGLG00000003057, EPlOGLG00000003059, EPlOGLG00000003064, EPlOGLG00000003067, EPlOGLG00000003082, EPlOGLG00000003088, EPlOGLG00000003095, EPlOGLG00000003098, EPlOGLG00000003102, EPlOGLG00000003103, EPlOGLG00000003108,
EPlOGLG00000003114, EPlOGLG00000003115, EPlOGLG00000003123, EPlOGLG00000003139, EPlOGLG00000003146, EPlOGLG00000003148, EPlOGLG00000003149, EPlOGLG00000003150, EPlOGLG00000003152, EPlOGLG00000003160, EPlOGLG00000003161, EPlOGLG00000003163, EPlOGLG00000003164, EPlOGLG00000003170, EPlOGLG00000003176, EPlOGLG00000003178, EPlOGLG00000003179, EPlOGLG00000003181, EPlOGLG00000003182, EPlOGLG00000003246, EPlOGLG00000003278, EPlOGLG00000003339, EPlOGLG00000003363, EPlOGLG00000003385, EPlOGLG00000003403,
EPlOGLG00000003424, EPlOGLG00000003435, EPlOGLG00000003495, EPlOGLG00000003513, EPlOGLG00000003533, EPlOGLG00000003551, EPlOGLG00000003595, EPlOGLG00000003607, EPlOGLG00000003617, EPlOGLG00000003618, EPlOGLG00000003623, EPlOGLG00000003662, EPlOGLG00000003663, EPlOGLG00000003713, EPlOGLG00000003726, EPlOGLG00000003730, EPlOGLG00000003743, EPlOGLG00000003751, EPlOGLG00000003756, EPlOGLG00000003761, EPlOGLG00000003767, EPlOGLG00000003780, EPlOGLG00000003807, EPlOGLG00000003815, EPlOGLG00000003829,
EPlOGLG00000003837, EPlOGLG00000003844, EPlOGLG00000003849, EPlOGLG00000003860, EPlOGLG00000003861, EPlOGLG00000003865, EPlOGLG00000003868, EPlOGLG00000003878, EPlOGLG00000003881, EPlOGLG00000003897, EPlOGLG00000003898, EPlOGLG00000003904, EPlOGLG00000003914, EPlOGLG00000003920, EPlOGLG00000003924, EPlOGLG00000003935, EPlOGLG00000003944, EPlOGLG00000003945, EPlOGLG00000003948, EPlOGLG00000003974, EPlOGLG00000003985, EPlOGLG00000003990, EPlOGLG00000003994, EPlOGLG00000003995, EPlOGLG00000004002,
EPlOGLG00000004006, EPlOGLG00000004008, EPlOGLG00000004009, EPlOGLG00000004011, EPlOGLG00000004014, EPlOGLG00000004037, EPlOGLG00000004044, EPlOGLG00000004055, EPlOGLG00000004057, EPlOGLG00000004061, EPlOGLG00000004065, EPlOGLG00000004066, EPlOGLG00000004077, EPlOGLG00000004083, EPlOGLG00000004092, EPlOGLG00000004094, EPlOGLG00000004097, EPlOGLG00000004098, EPlOGLG00000004103, EPlOGLG00000004111, EPlOGLG00000004112, EPlOGLG00000004116, EPlOGLG00000004126, EPlOGLG00000004131, EPlOGLG00000004143,
EPlOGLG00000004156, EPlOGLG00000004163, EPlOGLG00000004170, EPlOGLG00000004171, EPlOGLG00000004177, EPlOGLG00000004184, EPlOGLG00000004187, EPlOGLG00000004208, EPlOGLG00000004209, EPlOGLG00000004225, EPlOGLG00000004256, EPlOGLG00000004257, EPlOGLG00000004275, EPlOGLG00000004280, EPlOGLG00000004289, EPlOGLG00000004292, EPlOGLG00000004295, EPlOGLG00000004306, EPlOGLG00000004324, EPlOGLG00000004327, EPlOGLG00000004331, EPlOGLG00000004339, EPlOGLG00000004344, EPlOGLG00000004347, EPlOGLG00000004350,
EPlOGLG00000004358, EPlOGLG00000004369, EPlOGLG00000004374, EPlOGLG00000004381, EPlOGLG00000004409, EPlOGLG00000004421, EPlOGLG00000004431, EPlOGLG00000004433, EPlOGLG00000004434, EPlOGLG00000004435, EPlOGLG00000004436, EPlOGLG00000004437, EPlOGLG00000004438, EPlOGLG00000004439, EPlOGLG00000004441, EPlOGLG00000004442, EPlOGLG00000004443, EPlOGLG00000004449, EPlOGLG00000004450, EPlOGLG00000004454, EPlOGLG00000004455, EPlOGLG00000004456, EPlOGLG00000004458, EPlOGLG00000004460, EPlOGLG00000004461,
EPlOGLG00000004462, EPlOGLG00000004463, EPlOGLG00000004464, EPlOGLG00000004466, EPlOGLG00000004467, EPlOGLG00000004470, EPlOGLG00000004477, EPlOGLG00000004516, EPlOGLG00000004536, EPlOGLG00000004539, EPlOGLG00000004541, EPlOGLG00000004545, EPlOGLG00000004546, EPlOGLG00000004548, EPlOGLG00000004558, EPlOGLG00000004567, EPlOGLG00000004568, EPlOGLG00000004575, EPlOGLG00000004582, EPlOGLG00000004610, EPlOGLG00000004620, EPlOGLG00000004625, EPlOGLG00000004630, EPlOGLG00000004638, EPlOGLG00000004659,
EPlOGLG00000004690, EPlOGLG00000004692, EPlOGLG00000004708, EPlOGLG00000004716, EPlOGLG00000004717, EPlOGLG00000004765, EPlOGLG00000004770, EPlOGLG00000004797, EPlOGLG00000004837, EPlOGLG00000004846, EPlOGLG00000004847, EPlOGLG00000004877, EPlOGLG00000004890, EPlOGLG00000004893, EPlOGLG00000004901, EPlOGLG00000004952, EPlOGLG00000004955, EPlOGLG00000004966, EPlOGLG00000004968, EPlOGLG00000004974, EPlOGLG00000004979, EPlOGLG00000004989, EPlOGLG00000005003, EPlOGLG00000005006, EPlOGLG00000005045,
EPlOGLG00000005068, EPlOGLG00000005098, EPlOGLG00000005099, EPlOGLG00000005102, EPlOGLG00000005119, EPlOGLG00000005141, EPlOGLG00000005159, EPlOGLG00000005232, EPlOGLG00000005254, EPlOGLG00000005303, EPlOGLG00000005316, EPlOGLG00000005324, EPlOGLG00000005368, EPlOGLG00000005373, EPlOGLG00000005390, EPlOGLG00000005410, EPlOGLG00000005420, EPlOGLG00000005433, EPlOGLG00000005462, EPlOGLG00000005464, EPlOGLG00000005525, EPlOGLG00000005531, EPlOGLG00000005546, EPlOGLG00000005580, EPlOGLG00000005597,
EPlOGLG00000005604, EPlOGLG00000005605, EPlOGLG00000005616, EPlOGLG00000005627, EPlOGLG00000005643, EPlOGLG00000005651, EPlOGLG00000005652, EPlOGLG00000005662, EPlOGLG00000005672, EPlOGLG00000005676, EPlOGLG00000005703, EPlOGLG00000005716, EPlOGLG00000005718, EPlOGLG00000005737, EPlOGLG00000005757, EPlOGLG00000005766, EPlOGLG00000005771, EPlOGLG00000005777, EPlOGLG00000005830, EPlOGLG00000005885, EPlOGLG00000005893, EPlOGLG00000005901, EPlOGLG00000005912, EPlOGLG00000005942, EPlOGLG00000006001,
EPlOGLG00000006060, EPlOGLG00000006065, EPlOGLG00000006085, EPlOGLG00000006129, EPlOGLG00000006142, EPlOGLG00000006210, EPlOGLG00000006215, EPlOGLG00000006253, EPlOGLG00000006310, EPlOGLG00000006319, EPlOGLG00000006339, EPlOGLG00000006352, EPlOGLG00000006379, EPlOGLG00000006383, EPlOGLG00000006388, EPlOGLG00000006444, EPlOGLG00000006448, EPlOGLG00000006469, EPlOGLG00000006478, EPlOGLG00000006491, EPlOGLG00000006518, EPlOGLG00000006532, EPlOGLG00000006534, EPlOGLG00000006568, EPlOGLG00000006582,
EPlOGLG00000006595, EPlOGLG00000006614, EPlOGLG00000006615, EPlOGLG00000006659, EPlOGLG00000006660, EPlOGLG00000006663, EPlOGLG00000006697, EPlOGLG00000006775, EPlOGLG00000006827, EPlOGLG00000006830, EPlOGLG00000006874, EPlOGLG00000006877, EPlOGLG00000006885, EPlOGLG00000006915, EPlOGLG00000006926, EPlOGLG00000006928, EPlOGLG00000006932, EPlOGLG00000006947, EPlOGLG00000006959, EPlOGLG00000006981, EPlOGLG00000006988, EPlOGLG00000007031, EPlOGLG00000007052, EPlOGLG00000007078, EPlOGLG00000007093,
EPlOGLG00000007113, EPlOGLG00000007117, EPlOGLG00000007120, EPlOGLG00000007124, EPlOGLG00000007140, EPlOGLG00000007152, EPlOGLG00000007157, EPlOGLG00000007186, EPlOGLG00000007217, EPlOGLG00000007218, EPlOGLG00000007236, EPlOGLG00000007240, EPlOGLG00000007243, EPlOGLG00000007244, EPlOGLG00000007245, EPlOGLG00000007281, EPlOGLG00000007282, EPlOGLG00000007284, EPlOGLG00000007312, EPlOGLG00000007316, EPlOGLG00000007335, EPlOGLG00000007338, EPlOGLG00000007356, EPlOGLG00000007410, EPlOGLG00000007417,
EPlOGLG00000007419, EPlOGLG00000007420, EPlOGLG00000007429, EPlOGLG00000007433, EPlOGLG00000007459, EPlOGLG00000007509, EPlOGLG00000007525, EPlOGLG00000007559, EPlOGLG00000007564, EPlOGLG00000007568, EPlOGLG00000007603, EPlOGLG00000007614, EPlOGLG00000007616, EPlOGLG00000007621, EPlOGLG00000007648, EPlOGLG00000007649, EPlOGLG00000007651, EPlOGLG00000007694, EPlOGLG00000007699, EPlOGLG00000007712, EPlOGLG00000007732, EPlOGLG00000007736, EPlOGLG00000007739, EPlOGLG00000007760, EPlOGLG00000007769,
EPlOGLG00000007770, EPlOGLG00000007789, EPlOGLG00000007813, EPlOGLG00000007835, EPlOGLG00000007845, EPlOGLG00000007846, EPlOGLG00000007853, EPlOGLG00000007866, EPlOGLG00000007878, EPlOGLG00000007880, EPlOGLG00000007886, EPlOGLG00000007892, EPlOGLG00000007899, EPlOGLG00000007902, EPlOGLG00000007908, EPlOGLG00000007919, EPlOGLG00000007936, EPlOGLG00000007944, EPlOGLG00000007946, EPlOGLG00000007953, EPlOGLG00000007962, EPlOGLG00000007988, EPlOGLG00000007996, EPlOGLG00000008000, EPlOGLG00000008001,
EPlOGLG00000008010, EPlOGLG00000008036, EPlOGLG00000008061, EPlOGLG00000008063, EPlOGLG00000008074, EPlOGLG00000008084, EPlOGLG00000008085, EPlOGLG00000008087, EPlOGLG00000008094, EPlOGLG00000008096, EPlOGLG00000008105, EPlOGLG00000008125, EPlOGLG00000008147, EPlOGLG00000008150, EPlOGLG00000008176, EPlOGLG00000008247, EPlOGLG00000008257, EPlOGLG00000008272, EPlOGLG00000008293, EPlOGLG00000008316, EPlOGLG00000008317, EPlOGLG00000008329, EPlOGLG00000008338, EPlOGLG00000008392, EPlOGLG00000008394,
EPlOGLG00000008396, EPlOGLG00000008416, EPlOGLG00000008421, EPlOGLG00000008457, EPlOGLG00000008469, EPlOGLG00000008471, EPlOGLG00000008473, EPlOGLG00000008479, EPlOGLG00000008480, EPlOGLG00000008487, EPlOGLG00000008516, EPlOGLG00000008533, EPlOGLG00000008539, EPlOGLG00000008548, EPlOGLG00000008571, EPlOGLG00000008592, EPlOGLG00000008617, EPlOGLG00000008628, EPlOGLG00000008637, EPlOGLG00000008643, EPlOGLG00000008646, EPlOGLG00000008719, EPlOGLG00000008720, EPlOGLG00000008727, EPlOGLG00000008741,
EPlOGLG00000008811, EPlOGLG00000008822, EPlOGLG00000008836, EPlOGLG00000008842, EPlOGLG00000008845, EPlOGLG00000008858, EPlOGLG00000008870, EPlOGLG00000008897, EPlOGLG00000008900, EPlOGLG00000008901, EPlOGLG00000008977, EPlOGLG00000008982, EPlOGLG00000009007, EPlOGLG00000009026, EPlOGLG00000009032, EPlOGLG00000009036, EPlOGLG00000009040, EPlOGLG00000009046, EPlOGLG00000009070, EPlOGLG00000009091, EPlOGLG00000009093, EPlOGLG00000009103, EPlOGLG00000009119, EPlOGLG00000009125, EPlOGLG00000009151,
EPlOGLG00000009152, EPlOGLG00000009153, EPlOGLG00000009165, EPlOGLG00000009168, EPlOGLG00000009176, EPlOGLG00000009242, EPlOGLG00000009283, EPlOGLG00000009293, EPlOGLG00000009320, EPlOGLG00000009339, EPlOGLG00000009355, EPlOGLG00000009356, EPlOGLG00000009362, EPlOGLG00000009391, EPlOGLG00000009392, EPlOGLG00000009431, EPlOGLG00000009435, EPlOGLG00000009449, EPlOGLG00000009477, EPlOGLG00000009479, EPlOGLG00000009486, EPlOGLG00000009490, EPlOGLG00000009496, EPlOGLG00000009499, EPlOGLG00000009500,
EPlOGLG00000009504, EPlOGLG00000009513, EPlOGLG00000009528, EPlOGLG00000009540, EPlOGLG00000009584, EPlOGLG00000009585, EPlOGLG00000009602, EPlOGLG00000009604, EPlOGLG00000009605, EPlOGLG00000009618, EPlOGLG00000009647, EPlOGLG00000009654, EPlOGLG00000009656, EPlOGLG00000009674, EPlOGLG00000009688, EPlOGLG00000009698, EPlOGLG00000009776, EPlOGLG00000009843, EPlOGLG00000009857, EPlOGLG00000009889, EPlOGLG00000009933, EPlOGLG00000009937, EPlOGLG00000009939, EPlOGLG00000009941, EPlOGLG00000009942,
EPlOGLG00000009957, EPlOGLG00000009983, EPlOGLG00000010032, EPlOGLG00000010045, EPlOGLG00000010051, EPlOGLG00000010075, EPlOGLG00000010078, EPlOGLG00000010106, EPlOGLG00000010111, EPlOGLG00000010122, EPlOGLG00000010131, EPlOGLG00000010141, EPlOGLG00000010150, EPlOGLG00000010156, EPlOGLG00000010159, EPlOGLG00000010200, EPlOGLG00000010214, EPlOGLG00000010223, EPlOGLG00000010257, EPlOGLG00000010258, EPlOGLG00000010261, EPlOGLG00000010271, EPlOGLG00000010273, EPlOGLG00000010276, EPlOGLG00000010279,
EPlOGLG00000010284, EPlOGLG00000010286, EPlOGLG00000010300, EPlOGLG00000010305, EPlOGLG00000010327, EPlOGLG00000010336, EPlOGLG00000010367, EPlOGLG00000010373, EPlOGLG00000010410, EPlOGLG00000010411, EPlOGLG00000010427, EPlOGLG00000010436, EPlOGLG00000010453, EPlOGLG00000010489, EPlOGLG00000010491, EPlOGLG00000010492, EPlOGLG00000010496, EPlOGLG00000010498, EPlOGLG00000010509, EPlOGLG00000010556, EPlOGLG00000010638, EPlOGLG00000010643, EPlOGLG00000010658, EPlOGLG00000010662, EPlOGLG00000010665,
EPlOGLG00000010695, EPlOGLG00000010696, EPlOGLG00000010700, EPlOGLG00000010724, EPlOGLG00000010729, EPlOGLG00000010733, EPlOGLG00000010735, EPlOGLG00000010738, EPlOGLG00000010752, EPlOGLG00000010760, EPlOGLG00000010762, EPlOGLG00000010791, EPlOGLG00000010792, EPlOGLG00000010824, EPlOGLG00000010856, EPlOGLG00000010861, EPlOGLG00000010877, EPlOGLG00000010915, EPlOGLG00000010920, EPlOGLG00000010979, EPlOGLG00000010980, EPlOGLG00000011012, EPlOGLG00000011028, EPlOGLG00000011065, EPlOGLG00000011073,
EPlOGLG00000011116, EPlOGLG00000011124, EPlOGLG00000011134, EPlOGLG00000011135, EPlOGLG00000011145, EPlOGLG00000011194, EPlOGLG00000011208, EPlOGLG00000011213, EPlOGLG00000011227, EPlOGLG00000011231, EPlOGLG00000011233, EPlOGLG00000011243, EPlOGLG00000011245, EPlOGLG00000011247, EPlOGLG00000011254, EPlOGLG00000011276, EPlOGLG00000011279, EPlOGLG00000011283, EPlOGLG00000011291, EPlOGLG00000011307, EPlOGLG00000011309, EPlOGLG00000011318, EPlOGLG00000011325, EPlOGLG00000011326, EPlOGLG00000011331,
EPlOGLG00000011332, EPlOGLG00000011340, EPlOGLG00000011348, EPlOGLG00000011350, EPlOGLG00000011360, EPlOGLG00000011372, EPlOGLG00000011374, EPlOGLG00000011398, EPlOGLG00000011414, EPlOGLG00000011417, EPlOGLG00000011441, EPlOGLG00000011444, EPlOGLG00000011452, EPlOGLG00000011460, EPlOGLG00000011462, EPlOGLG00000011475, EPlOGLG00000011478, EPlOGLG00000011480, EPlOGLG00000011484, EPlOGLG00000011492, EPlOGLG00000011502, EPlOGLG00000011513, EPlOGLG00000011524, EPlOGLG00000011556, EPlOGLG00000011577,
EPlOGLG00000011619, EPlOGLG00000011627, EPlOGLG00000011639, EPlOGLG00000011643, EPlOGLG00000011649, EPlOGLG00000011651, EPlOGLG00000011662, EPlOGLG00000011673, EPlOGLG00000011701, EPlOGLG00000011708, EPlOGLG00000011733, EPlOGLG00000011762, EPlOGLG00000011772, EPlOGLG00000011791, EPlOGLG00000011794, EPlOGLG00000011812, EPlOGLG00000011863, EPlOGLG00000011875, EPlOGLG00000011878, EPlOGLG00000011883, EPlOGLG00000011885, EPlOGLG00000011923, EPlOGLG00000011937, EPlOGLG00000011941, EPlOGLG00000011944,
EPlOGLG00000011948, EPlOGLG00000011952, EPlOGLG00000011970, EPlOGLG00000011973, EPlOGLG00000012001, EPlOGLG00000012002, EPlOGLG00000012009, EPlOGLG00000012026, EPlOGLG00000012031, EPlOGLG00000012062, EPlOGLG00000012071, EPlOGLG00000012075, EPlOGLG00000012089, EPlOGLG00000012092, EPlOGLG00000012105, EPlOGLG00000012167, EPlOGLG00000012174, EPlOGLG00000012192, EPlOGLG00000012194, EPlOGLG00000012196, EPlOGLG00000012198, EPlOGLG00000012207, EPlOGLG00000012215, EPlOGLG00000012257, EPlOGLG00000012284,
EPlOGLG00000012315, EPlOGLG00000012323, EPlOGLG00000012336, EPlOGLG00000012340, EPlOGLG00000012353, EPlOGLG00000012381, EPlOGLG00000012395, EPlOGLG00000012415, EPlOGLG00000012416, EPlOGLG00000012424, EPlOGLG00000012441, EPlOGLG00000012469, EPlOGLG00000012470, EPlOGLG00000012481, EPlOGLG00000012485, EPlOGLG00000012487, EPlOGLG00000012498, EPlOGLG00000012533, EPlOGLG00000012546, EPlOGLG00000012566, EPlOGLG00000012600, EPlOGLG00000012610, EPlOGLG00000012616, EPlOGLG00000012625, EPlOGLG00000012628,
EPlOGLG00000012631, EPlOGLG00000012650, EPlOGLG00000012652, EPlOGLG00000012653, EPlOGLG00000012681, EPlOGLG00000012779, EPlOGLG00000012793, EPlOGLG00000012800, EPlOGLG00000012828, EPlOGLG00000012831, EPlOGLG00000012843, EPlOGLG00000012893, EPlOGLG00000012894, EPlOGLG00000012902, EPlOGLG00000012905, EPlOGLG00000012913, EPlOGLG00000012930, EPlOGLG00000012933, EPlOGLG00000012935, EPlOGLG00000012967, EPlOGLG00000012971, EPlOGLG00000013002, EPlOGLG00000013050, EPlOGLG00000013051, EPlOGLG00000013066,
EPlOGLG00000013133, EPlOGLG00000013157, EPlOGLG00000013187, EPlOGLG00000013197, EPlOGLG00000013200, EPlOGLG00000013217, EPlOGLG00000013228, EPlOGLG00000013234, EPlOGLG00000013254, EPlOGLG00000013263, EPlOGLG00000013293, EPlOGLG00000013296, EPlOGLG00000013300, EPlOGLG00000013311, EPlOGLG00000013324, EPlOGLG00000013336, EPlOGLG00000013346, EPlOGLG00000013361, EPlOGLG00000013369, EPlOGLG00000013370, EPlOGLG00000013378, EPlOGLG00000013402, EPlOGLG00000013423, EPlOGLG00000013424, EPlOGLG00000013446,
EPlOGLG00000013450, EPlOGLG00000013461, EPlOGLG00000013508, EPlOGLG00000013551, EPlOGLG00000013579, EPlOGLG00000013610, EPlOGLG00000013617, EPlOGLG00000013635, EPlOGLG00000013654, EPlOGLG00000013695, EPlOGLG00000013705, EPlOGLG00000013729, EPlOGLG00000013733, EPlOGLG00000013737, EPlOGLG00000013741, EPlOGLG00000013773, EPlOGLG00000013793, EPlOGLG00000013794, EPlOGLG00000013801, EPlOGLG00000013814, EPlOGLG00000013843, EPlOGLG00000013860, EPlOGLG00000013861, EPlOGLG00000013864, EPlOGLG00000013872,
EPlOGLG00000013873, EPlOGLG00000013882, EPlOGLG00000013889, EPlOGLG00000013911, EPlOGLG00000013912, EPlOGLG00000013923, EPlOGLG00000013972, EPlOGLG00000014000, EPlOGLG00000014025, EPlOGLG00000014030, EPlOGLG00000014049, EPlOGLG00000014058, EPlOGLG00000014068, EPlOGLG00000014108, EPlOGLG00000014165, EPlOGLG00000014168, EPlOGLG00000014192, EPlOGLG00000014193, EPlOGLG00000014210, EPlOGLG00000014211, EPlOGLG00000014254, EPlOGLG00000014261, EPlOGLG00000014265, EPlOGLG00000014316, EPlOGLG00000014349,
EPlOGLG00000014363, EPlOGLG00000014364, EPlOGLG00000014378, EPlOGLG00000014409, EPlOGLG00000014418, EPlOGLG00000014425, EPlOGLG00000014431, EPlOGLG00000014442, EPlOGLG00000014474, EPlOGLG00000014491, EPlOGLG00000014508, EPlOGLG00000014513, EPlOGLG00000014514, EPlOGLG00000014516, EPlOGLG00000014517, EPlOGLG00000014518, EPlOGLG00000014519, EPlOGLG00000014526, EPlOGLG00000014563, EPlOGLG00000014605, EPlOGLG00000014610, EPlOGLG00000014622, EPlOGLG00000014668, EPlOGLG00000014702, EPlOGLG00000014703,
EPlOGLG00000014705, EPlOGLG00000014706, EPlOGLG00000014732, EPlOGLG00000014743, EPlOGLG00000014745, EPlOGLG00000014756, EPlOGLG00000014770, EPlOGLG00000014775, EPlOGLG00000014784, EPlOGLG00000014795, EPlOGLG00000014806, EPlOGLG00000014823, EPlOGLG00000014825, EPlOGLG00000014833, EPlOGLG00000014845, EPlOGLG00000014847, EPlOGLG00000014850, EPlOGLG00000014856, EPlOGLG00000014874, EPlOGLG00000014889, EPlOGLG00000014893, EPlOGLG00000014896, EPlOGLG00000014915, EPlOGLG00000014919, EPlOGLG00000014921,
EPlOGLG00000014926, EPlOGLG00000014933, EPlOGLG00000014936, EPlOGLG00000014937, EPlOGLG00000014943, EPlOGLG00000014954, EPlOGLG00000014972, EPlOGLG00000014993, EPlOGLG00000014995, EPlOGLG00000015006, EPlOGLG00000015007, EPlOGLG00000015012, EPlOGLG00000015028, EPlOGLG00000015029, EPlOGLG00000015030, EPlOGLG00000015039, EPlOGLG00000015040, EPlOGLG00000015047, EPlOGLG00000015080, EPlOGLG00000015113, EPlOGLG00000015139, EPlOGLG00000015153, EPlOGLG00000015163, EPlOGLG00000015166, EPlOGLG00000015168,
EPlOGLG00000015174, EPlOGLG00000015187, EPlOGLG00000015190, EPlOGLG00000015196, EPlOGLG00000015201, EPlOGLG00000015213, EPlOGLG00000015241, EPlOGLG00000015255, EPlOGLG00000015258, EPlOGLG00000015259, EPlOGLG00000015260, EPlOGLG00000015266, EPlOGLG00000015279, EPlOGLG00000015363, EPlOGLG00000015367, EPlOGLG00000015371, EPlOGLG00000015400, EPlOGLG00000015404, EPlOGLG00000015422, EPlOGLG00000015438, EPlOGLG00000015448, EPlOGLG00000015479, EPlOGLG00000015527, EPlOGLG00000015557, EPlOGLG00000015582,
EPlOGLG00000015585, EPlOGLG00000015591, EPlOGLG00000015617, EPlOGLG00000015645, EPlOGLG00000015667, EPlOGLG00000015681, EPlOGLG00000015686, EPlOGLG00000015690, EPlOGLG00000015701, EPlOGLG00000015739, EPlOGLG00000015753, EPlOGLG00000015759, EPlOGLG00000015762, EPlOGLG00000015768, EPlOGLG00000015789, EPlOGLG00000015801, EPlOGLG00000015805, EPlOGLG00000015826, EPlOGLG00000015841, EPlOGLG00000015850, EPlOGLG00000015871, EPlOGLG00000015878, EPlOGLG00000015880, EPlOGLG00000015908, EPlOGLG00000015910
